Pathway: Propanoate metabolism - Candidatus Liberibacter africanus
KEGG pathway lau00640
Organism: Candidatus Liberibacter africanus (Prokaryotes > Bacteria > Alphaproteobacteria > Liberibacter)
The steps and any description are KEGG's general ones. This genome's genes are matched to them by orthology.
Class: Metabolism > Carbohydrate metabolism

## Reactions
  (Z)-But-2-ene-1,2,3-tricarboxylate <=> (2S,3R)-3-Hydroxybutane-1,2,3-tricarboxylate. (2S,3R)-3-Hydroxybutane-1,2,3-tricarboxylate <=> (Z)-But-2-ene-1,2,3-tricarboxylate + H2O (R04425, EC 4.2.1.99). Catalysed by aconitate hydratase A / 2-methylisocitrate dehydratase: G293_02885.
  Enzyme N6-(dihydrolipoyl)lysine => Enzyme N6-(lipoyl)lysine. Enzyme N6-(dihydrolipoyl)lysine + NAD+ <=> Enzyme N6-(lipoyl)lysine + NADH + H+ (R07618, EC 1.8.1.4). Catalysed by dihydrolipoyl dehydrogenase: G293_01485, G293_04780.
  Acetyl-CoA => Malonyl-CoA. ATP + Acetyl-CoA + HCO3- <=> ADP + Orthophosphate + Malonyl-CoA (R00742, EC 6.4.1.2). Catalysed by acetyl-CoA carboxylase, biotin carboxylase subunit: G293_00995; acetyl-CoA carboxylase carboxyl transferase subunit alpha: G293_03455; acetyl-CoA carboxylase carboxyl transferase subunit beta: G293_02630; acetyl-CoA carboxylase biotin carboxyl carrier protein: G293_00990.
  Succinate <=> Succinyl-CoA. ATP + Succinate + CoA <=> ADP + Orthophosphate + Succinyl-CoA (R00405, EC 6.2.1.5). Catalysed by succinyl-CoA synthetase alpha subunit: G293_04765; succinyl-CoA synthetase beta subunit: G293_04760.
